# External stimuli response > salinity > SOS (Salt Overly Sensitive) signalling pathway

Organism: Panicum hallii
Source: MapMan bin assignment (PLAZA 5.0)

External stimuli response > salinity > SOS (Salt Overly Sensitive) signalling pathway > SOS3-SOS2 signalling (4):
- Pahal.5G294100
- Pahal.4G088500
- Pahal.5G269900
- Pahal.1G134900

External stimuli response > salinity > SOS (Salt Overly Sensitive) signalling pathway > sodium:proton antiporter (SOS1) (1):
Pahal.3G518000

External stimuli response > salinity > SOS (Salt Overly Sensitive) signalling pathway > pyridoxal kinase (SOS4/SNO1) (1):
- Pahal.3G487900

External stimuli response > salinity > SOS (Salt Overly Sensitive) signalling pathway > regulatory factor (SOS5) (2):
- Pahal.3G251500
- Pahal.5G095300

Identifier: 26.6.1
Parent bin: External stimuli response > salinity
Child terms with annotated genes: External stimuli response > salinity > SOS (Salt Overly Sensitive) signalling pathway > SOS3-SOS2 signalling (4); External stimuli response > salinity > SOS (Salt Overly Sensitive) signalling pathway > sodium:proton antiporter (SOS1) (1); External stimuli response > salinity > SOS (Salt Overly Sensitive) signalling pathway > pyridoxal kinase (SOS4/SNO1) (1); External stimuli response > salinity > SOS (Salt Overly Sensitive) signalling pathway > regulatory factor (SOS5) (2)
